One subsystem of EMBL GEMs Spirulina subsalsa PCC 9445, a genome-scale metabolic model of Spirulina subsalsa PCC 9445: 3 reactions and 3 genes.
The model file names no subsystems; reactions are grouped by the subsystem or pathway that their identifiers have in BiGG, VMH, KEGG or MetaCyc, so a group may be only a fragment of its pathway.

1. Glutathione peridoxase, EC 1.11.1.9
   2 Reduced glutathione + Hydrogen peroxide -> Oxidized glutathione + 2 H2O  (cytosol)
   Genes: WP_026079589.1

2. Glutathione hydralase (periplasmic), EC 3.4.19, 3.4.19.13
   Reduced glutathione + H2O -> Cys-Gly + L-Glutamate  (cytosol)
   Genes: WP_017304235.1

3. 5-Oxoproline amidohydrolase (ATP-hydrolysing) (ir), EC 3.5.2.9
   ATP + 2 H2O + 5-Oxoproline -> ADP + L-Glutamate + H+ + Phosphate  (cytosol)
   Genes: WP_017306659.1

Subsystem: Glutathione metabolism